L-methionine biosynthesis via de novo pathway in Pseudoclavibacter caeni

Class: Amino-acid biosynthesis. Proteins placed by automatic annotation (unreviewed entries).

Sub-pathway: L-homoserine from L-aspartate
Step 1 of 3: aspartate kinase (EC 2.7.2.4). Genes: F8O02_02160 (A0A7C8BT98)
  L-aspartate + ATP = 4-phospho-L-aspartate + ADP [RHEA:23776]
Step 2 of 3: aspartate-semialdehyde dehydrogenase (EC 1.2.1.11). Genes: asd (F8O02_02155, A0A7C8BPW5)
  L-aspartate 4-semialdehyde + phosphate + NADP(+) = 4-phospho-L-aspartate + NADPH + H(+) [RHEA:24284]
Step 3 of 3: homoserine dehydrogenase (EC 1.1.1.3). Genes: F8O02_05365 (A0A7C8FR92)
  L-homoserine + NAD(+) = L-aspartate 4-semialdehyde + NADH + H(+) [RHEA:15757]
  L-homoserine + NADP(+) = L-aspartate 4-semialdehyde + NADPH + H(+) [RHEA:15761]

Sub-pathway: L-methionine from L-homocysteine (MetE route)
Step 1 of 1: 5-methyltetrahydropteroyltriglutamate--homocysteine S-methyltransferase (EC 2.1.1.14). Genes: metE (F8O02_02055, A0A7C8BR14)
  5-methyltetrahydropteroyltri-L-glutamate + L-homocysteine = tetrahydropteroyltri-L-glutamate + L-methionine [RHEA:21196]

Sub-pathway: O-acetyl-L-homoserine from L-homoserine
Step 1 of 1: homoserine O-acetyltransferase (EC 2.3.1.31). Genes: metA (F8O02_08455, A0A7C8FWJ2)
  L-homoserine + acetyl-CoA = O-acetyl-L-homoserine + CoA [RHEA:13701]
